# Other types of O-glycan biosynthesis - Williamsia herbipolensis
KEGG pathway whr00514
Organism: Williamsia herbipolensis (Prokaryotes > Bacteria > Actinomycetota > Williamsia)
Projected from a reference pathway through KEGG orthologs, so not all of it need apply to this organism.
Class: Metabolism > Glycan biosynthesis and metabolism

O-linked glycosylation is the attachment of monosaccharides to the hydroxyl groups of amino acids, mostly serine and threonine, and is found in eukaryotes, archaea and bacteria. O-glycans exhibit diverse types of modifications where the innermost monosaccharide is N-acetylgalactosamine (map00512), mannose in mammals (map00515), and others (this map) including N-acetylglucosamine, fucose, glucose, galactose, mannose in yeast and arabinose in plants.

Reactions
Dolichyl phosphate D-mannose + [Protein]-L-serine <=> Dolichyl phosphate + G13027 (R07620, EC 2.4.1.109). Catalysed by dolichyl-phosphate-mannose-protein mannosyltransferase: OG579_20250.
